AGORA2 Enterococcus pallens ATCC BAA 351: Plant polysaccharide degradation
Organism: Enterococcus pallens ATCC BAA 351
5 reactions and 10 genes.

1. a-galactosidase (stachyose), EC 3.2.1.22
   H2O + Stachyose <=> D-Galactose + Raffinose  (cytosol)
   Genes: I588_RS03495 or I588_RS05320 or I588_RS01345 or I588_RS08230 or I588_RS01465
   MetaNetX MNXR35877

2. Raffinose galactohydrolase, EC 3.2.1.22
   H2O + Raffinose => D-Galactose + Sucrose  (cytosol)
   Genes: I588_RS08230 or I588_RS01345 or I588_RS01465 or I588_RS05320 or I588_RS03495
   MetaNetX MNXR32322

3. sucrose hydrolyzing enzyme, EC 3.2.1.26
   H2O + Sucrose => D-Fructose + D-glucose  (cytosol)
   Genes: I588_RS24890
   MetaNetX MNXR93687

4. raffinose hydrolyzing enzyme, EC 3.2.1.26
   H2O + Raffinose => D-Fructose + Melibiose  (cytosol)
   Genes: I588_RS09210 or I588_RS06155 or I588_RS19620 or I588_RS03795
   MetaNetX MNXR84097

5. a-galactosidase (melibiose), EC 3.2.1.22
   H2O + Melibiose => D-Galactose + D-glucose  (cytosol)
   Genes: I588_RS03495 or I588_RS05320 or I588_RS01465 or I588_RS08230 or I588_RS01345
   MetaNetX MNXR93706